One subsystem of EMBL GEMs Corynebacterium lipophiloflavum DSM 44291, a genome-scale metabolic model of Corynebacterium lipophiloflavum DSM 44291: 7 reactions and 8 genes.
The model file names no subsystems; reactions are grouped by the subsystem or pathway that their identifiers have in BiGG, VMH, KEGG or MetaCyc, so a group may be only a fragment of its pathway.

1. Aldehyde dehydrogenase  formaldehyde  NAD, EC 1.2.1.46
   Formaldehyde + H2O + NAD+ -> Formate + 2 H+ + NADH  (cytosol)
   Genes: WP_040422146.1

2. BMNMSHS
   Mycothiol (reduced) + Bimane -> 2 H+ + Bimane conjugated mycothiol (mtb)  (cytosol)

3. Cys-1D-myo-inositol 2-deoxy-D-glucopyranoside synthase
   ATP + L-Cysteine + 1D-myo-inositol 2-deoxy-D-glucopyranoside -> AMP + 2 H+ + Diphosphate + Cys-1D-myo-inositol 2-deoxy-D-glucopyranoside  (cytosol)
   Genes: WP_006840313.1

4. CYTBD2
   2 H+ [cytosol] + Menaquinol 8 [cytosol] + 0.5 O2 [cytosol] -> H2O [cytosol] + Menaquinone 8 [cytosol] + 2 H+ [extracellular space]
   Genes: WP_006840885.1 and WP_006840887.1 and WP_006841223.1 and WP_006841225.1

5. Formyl coa hydrolase, EC 3.1.2.10
   Formyl-CoA + H2O -> CoA + Formate + H+  (cytosol)
   Genes: WP_006840191.1

6. MYCTR
   NADP+ + 2 Mycothiol (reduced) <-> H+ + NADPH + Mycothiol (oxidized - dimer)  (cytosol)
   Genes: WP_006840076.1

7. MYCTR2
   Oxidized glutathione + 2 Mycothiol (reduced) <-> 2 Reduced glutathione + Mycothiol (oxidized - dimer)  (cytosol)
   Genes: WP_006840076.1

Genes: WP_040422146.1, WP_006840313.1, WP_006840885.1, WP_006840887.1, WP_006841223.1, WP_006841225.1, WP_006840191.1, WP_006840076.1

Subsystem: Redox Metabolism